# Peptidoglycan biosynthesis - Streptomyces aurantiacus
KEGG pathway sgm00550
Organism: Streptomyces aurantiacus (Prokaryotes > Bacteria > Actinomycetota > Streptomyces)
Projected from a reference pathway through KEGG orthologs, so not all of it need apply to this organism.
Class: Metabolism > Glycan biosynthesis and metabolism

Peptidoglycan is a macromolecule made of long aminosugar strands cross-linked by short peptides. It forms the cell wall in bacteria surrounding the cytoplasmic membrane. The glycan strands are typically comprised of repeating N-acetylglucosamine (GlcNAc) and N-acetylmuramic acid (MurNAc) disaccharides. Each MurNAc is linked to a peptide of three to five amino acid residues. Disaccharide subunits are first assembled on the cytoplasmic side of the bacterial membrane on a polyisoprenoid anchor (lipid I and II). Polymerization of disaccharide subunits by transglycosylases and cross-linking of glycan strands by transpeptidases occur on the other side of the membrane. Bacterial cell wall biosynthesis inhibitors form a major class of antibiotics.

Reactions:
  UDP-N-acetyl-alpha-D-glucosamine => UDP-N-acetyl-3-(1-carboxyvinyl)-D-glucosamine. Phosphoenolpyruvate + UDP-N-acetyl-alpha-D-glucosamine <=> UDP-N-acetyl-3-(1-carboxyvinyl)-D-glucosamine + Orthophosphate (R00660, EC 2.5.1.7). Catalysed by UDP-N-acetylglucosamine 1-carboxyvinyltransferase: GCM10017557_18590, murA (GCM10017557_51280).
  UDP-N-acetyl-3-(1-carboxyvinyl)-D-glucosamine => UDP-N-acetylmuramate. UDP-N-acetylmuramate + NAD+ <=> UDP-N-acetyl-3-(1-carboxyvinyl)-D-glucosamine + NADH + H+ (R03191, EC 1.3.1.98). Catalysed by UDP-N-acetylmuramate dehydrogenase: murB (GCM10017557_48990).
  UDP-N-acetylmuramate => UDP-N-acetylmuramoyl-L-alanine. ATP + UDP-N-acetylmuramate + L-Alanine <=> ADP + Orthophosphate + UDP-N-acetylmuramoyl-L-alanine (R03193, EC 6.3.2.8). Catalysed by UDP-N-acetylmuramate--alanine ligase: murC (GCM10017557_17930).
  UDP-N-acetylmuramoyl-L-alanine => UDP-N-acetylmuramoyl-L-alanyl-D-glutamate. ATP + UDP-N-acetylmuramoyl-L-alanine + D-Glutamate <=> ADP + Orthophosphate + UDP-N-acetylmuramoyl-L-alanyl-D-glutamate (R02783, EC 6.3.2.9). Catalysed by UDP-N-acetylmuramoylalanine--D-glutamate ligase: murD (GCM10017557_61120).
  UDP-N-acetylmuramoyl-L-alanyl-gamma-D-glutamyl-L-lysine + D-Alanyl-D-alanine => UDPMurNAc(oyl-L-Ala-D-gamma-Glu-L-Lys-D-Ala-D-Ala). ATP + UDP-N-acetylmuramoyl-L-alanyl-gamma-D-glutamyl-L-lysine + D-Alanyl-D-alanine <=> ADP + Orthophosphate + UDPMurNAc(oyl-L-Ala-D-gamma-Glu-L-Lys-D-Ala-D-Ala) (R04573, EC 6.3.2.10). Catalysed by UDP-N-acetylmuramoyl-tripeptide--D-alanyl-D-alanine ligase: murF (GCM10017557_61100).
  UDPMurNAc(oyl-L-Ala-D-gamma-Glu-L-Lys-D-Ala-D-Ala) + di-trans,poly-cis-Undecaprenyl phosphate => MurAc(oyl-L-Ala-D-gamma-Glu-L-Lys-D-Ala-D-Ala)-diphospho-undecaprenol. UDPMurNAc(oyl-L-Ala-D-gamma-Glu-L-Lys-D-Ala-D-Ala) + di-trans,poly-cis-Undecaprenyl phosphate <=> UMP + MurAc(oyl-L-Ala-D-gamma-Glu-L-Lys-D-Ala-D-Ala)-diphospho-undecaprenol (R05629, EC 2.7.8.13). Catalysed by phospho-N-acetylmuramoyl-pentapeptide-transferase: mraY (GCM10017557_61110), mraY (GCM10017557_78070).
  MurAc(oyl-L-Ala-D-gamma-Glu-L-Lys-D-Ala-D-Ala)-diphospho-undecaprenol => Undecaprenyl-diphospho-N-acetylmuramoyl-(N-acetylglucosamine)-L-alanyl-gamma-D-glutamyl-L-lysyl-D-alanyl-D-alanine. MurAc(oyl-L-Ala-D-gamma-Glu-L-Lys-D-Ala-D-Ala)-diphospho-undecaprenol + UDP-N-acetyl-alpha-D-glucosamine <=> Undecaprenyl-diphospho-N-acetylmuramoyl-(N-acetylglucosamine)-L-alanyl-gamma-D-glutamyl-L-lysyl-D-alanyl-D-alanine + UDP (R05662, EC 2.4.1.227). Catalysed by UDP-N-acetylglucosamine--N-acetylmuramyl-(pentapeptide) pyrophosphoryl-undecaprenol N-acetylglucosamine transferase: murG (GCM10017557_61140).
  Undecaprenyl-diphospho-N-acetylmuramoyl-(N-acetylglucosamine)-L-alanyl-gamma-D-glutamyl-L-lysyl-D-alanyl-D-alanine => Undecaprenyl-diphospho-N-acetylmuramoyl-(N-acetylglucosamine)-L-alanyl-D-isoglutaminyl-L-lysyl-D-alanyl-D-alanine. ATP + Undecaprenyl-diphospho-N-acetylmuramoyl-(N-acetylglucosamine)-L-alanyl-gamma-D-glutamyl-L-lysyl-D-alanyl-D-alanine + Ammonia <=> ADP + Orthophosphate + Undecaprenyl-diphospho-N-acetylmuramoyl-(N-acetylglucosamine)-L-alanyl-D-isoglutaminyl-L-lysyl-D-alanyl-D-alanine (R05030, EC 6.3.5.13). Catalysed by lipid II isoglutaminyl synthase (glutamine-hydrolysing): GCM10017557_71990; lipid II isoglutaminyl synthase (glutamine-hydrolysing): GCM10017557_72000.
  UDP-N-acetylmuramoyl-L-alanyl-D-glutamate => UDP-N-acetylmuramoyl-L-alanyl-gamma-D-glutamyl-meso-2,6-diaminopimelate. ATP + UDP-N-acetylmuramoyl-L-alanyl-D-glutamate + meso-2,6-Diaminoheptanedioate <=> ADP + Orthophosphate + UDP-N-acetylmuramoyl-L-alanyl-gamma-D-glutamyl-meso-2,6-diaminopimelate (R02788, EC 6.3.2.13). Catalysed by UDP-N-acetylmuramoyl-L-alanyl-D-glutamate--2,6-diaminopimelate ligase: murE (GCM10017557_61090).
  UDP-N-acetylmuramoyl-L-alanyl-gamma-D-glutamyl-meso-2,6-diaminopimelate + D-Alanyl-D-alanine => UDP-N-acetylmuramoyl-L-alanyl-D-glutamyl-6-carboxy-L-lysyl-D-alanyl-D-alanine. ATP + UDP-N-acetylmuramoyl-L-alanyl-gamma-D-glutamyl-meso-2,6-diaminopimelate + D-Alanyl-D-alanine <=> ADP + Orthophosphate + UDP-N-acetylmuramoyl-L-alanyl-D-glutamyl-6-carboxy-L-lysyl-D-alanyl-D-alanine (R04617, EC 6.3.2.10). Catalysed by UDP-N-acetylmuramoyl-tripeptide--D-alanyl-D-alanine ligase: murF.
  UDP-N-acetylmuramoyl-L-alanyl-D-glutamyl-6-carboxy-L-lysyl-D-alanyl-D-alanine + di-trans,poly-cis-Undecaprenyl phosphate => Undecaprenyl-diphospho-N-acetylmuramoyl-L-alanyl-D-glutamyl-meso-2,6-diaminopimeloyl-D-alanyl-D-alanine. UDP-N-acetylmuramoyl-L-alanyl-D-glutamyl-6-carboxy-L-lysyl-D-alanyl-D-alanine + di-trans,poly-cis-Undecaprenyl phosphate <=> UMP + Undecaprenyl-diphospho-N-acetylmuramoyl-L-alanyl-D-glutamyl-meso-2,6-diaminopimeloyl-D-alanyl-D-alanine (R05630, EC 2.7.8.13). Catalysed by phospho-N-acetylmuramoyl-pentapeptide-transferase: mraY.
  Undecaprenyl-diphospho-N-acetylmuramoyl-L-alanyl-D-glutamyl-meso-2,6-diaminopimeloyl-D-alanyl-D-alanine => Undecaprenyl-diphospho-N-acetylmuramoyl-(N-acetylglucosamine)-L-alanyl-D-glutamyl-meso-2,6-diaminopimeloyl-D-alanyl-D-alanine. Undecaprenyl-diphospho-N-acetylmuramoyl-L-alanyl-D-glutamyl-meso-2,6-diaminopimeloyl-D-alanyl-D-alanine + UDP-N-acetyl-alpha-D-glucosamine <=> Undecaprenyl-diphospho-N-acetylmuramoyl-(N-acetylglucosamine)-L-alanyl-D-glutamyl-meso-2,6-diaminopimeloyl-D-alanyl-D-alanine + UDP (R05032, EC 2.4.1.227). Catalysed by UDP-N-acetylglucosamine--N-acetylmuramyl-(pentapeptide) pyrophosphoryl-undecaprenol N-acetylglucosamine transferase: murG.
  UDP-N-acetyl-3-(1-carboxyvinyl)-D-glucosamine => UDP-N-acetylmuramate. UDP-N-acetylmuramate + NADP+ <=> UDP-N-acetyl-3-(1-carboxyvinyl)-D-glucosamine + NADPH + H+ (R03192, EC 1.3.1.98). Catalysed by UDP-N-acetylmuramate dehydrogenase: murB.
  D-Alanine <=> D-Alanyl-D-alanine. ATP + 2 D-Alanine <=> ADP + Orthophosphate + D-Alanyl-D-alanine (R01150, EC 6.3.2.4). Catalysed by D-alanine-D-alanine ligase: ddl (GCM10017557_23070).
  trans,trans-Farnesyl diphosphate => di-trans,poly-cis-Undecaprenyl diphosphate. trans,trans-Farnesyl diphosphate + 8 Isopentenyl diphosphate <=> di-trans,poly-cis-Undecaprenyl diphosphate + 8 Diphosphate (R06447, EC 2.5.1.31). Catalysed by undecaprenyl diphosphate synthase: uppS1 (GCM10017557_56270).
  di-trans,poly-cis-Undecaprenyl diphosphate => di-trans,poly-cis-Undecaprenyl phosphate. di-trans,poly-cis-Undecaprenyl diphosphate + H2O <=> di-trans,poly-cis-Undecaprenyl phosphate + Orthophosphate (R05627, EC 3.6.1.27). Catalysed by undecaprenyl-diphosphatase: uppP2 (GCM10017557_70390); undecaprenyl-diphosphatase: GCM10017557_39410.

Other genes on the map:
  GCM10017557_28570: penicillin-binding protein [K05366; EC 2.4.99.28, 3.4.16.4]
  GCM10017557_25900: cell division protein FtsW [K03588; EC 2.4.99.28]
  GCM10017557_42340: cell division protein FtsW [K03588; EC 2.4.99.28]
  GCM10017557_61130: cell division protein FtsW [K03588; EC 2.4.99.28]
  GCM10017557_55340: rod shape-determining protein RodA [K05837; EC 2.4.99.28]
  GCM10017557_55330: penicillin-binding protein 2 [K05515; EC 3.4.16.4]
  GCM10017557_61070: cell division protein [K03587; EC 3.4.16.4]
  GCM10017557_25910: penicillin-binding protein [K05364]
  GCM10017557_42330: penicillin-binding protein [K05364]
  GCM10017557_63840: penicillin-binding protein [K05364]
  GCM10017557_30670: D-alanyl-D-alanine carboxypeptidase [K07258; EC 3.4.16.4]
  GCM10017557_35400: D-alanyl-D-alanine carboxypeptidase [K07258; EC 3.4.16.4]
  GCM10017557_42710: D-alanyl-D-alanine carboxypeptidase [K07258; EC 3.4.16.4]
  GCM10017557_75620: D-alanyl-D-alanine carboxypeptidase [K07258; EC 3.4.16.4]
  GCM10017557_46470: D-alanyl-D-alanine carboxypeptidase [K07259; EC 3.4.16.4, 3.4.21.-]
  dacC (GCM10017557_50860): D-alanyl-D-alanine carboxypeptidase DacC [K07259; EC 3.4.16.4, 3.4.21.-]

Compounds on the reference map, across all species:
UDP-N-acetyl-alpha-D-glucosamine; D-Alanine; trans,trans-Farnesyl diphosphate; UDP-N-acetylmuramoyl-L-alanyl-D-glutamate; D-Alanyl-D-alanine; UDP-N-acetylmuramate; UDP-N-acetylmuramoyl-L-alanine; di-trans,poly-cis-Undecaprenyl diphosphate; UDP-N-acetyl-3-(1-carboxyvinyl)-D-glucosamine; UDPMurNAc(oyl-L-Ala-D-gamma-Glu-L-Lys-D-Ala-D-Ala); MurAc(oyl-L-Ala-D-gamma-Glu-L-Lys-D-Ala-D-Ala)-diphospho-undecaprenol; UDP-N-acetylmuramoyl-L-alanyl-gamma-D-glutamyl-meso-2,6-diaminopimelate; UDP-N-acetylmuramoyl-L-alanyl-D-glutamyl-6-carboxy-L-lysyl-D-alanyl-D-alanine; UDP-N-acetylmuramoyl-L-alanyl-gamma-D-glutamyl-L-lysine; Undecaprenyl-diphospho-N-acetylmuramoyl-(N-acetylglucosamine)-L-alanyl-gamma-D-glutamyl-L-lysyl-D-alanyl-D-alanine; Undecaprenyl-diphospho-N-acetylmuramoyl-(N-acetylglucosamine)-L-alanyl-D-isoglutaminyl-L-lysyl-D-alanyl-D-alanine; Undecaprenyl-diphospho-N-acetylmuramoyl-(N-acetylglucosamine)-L-alanyl-D-isoglutaminyl-L-lysyl-(glycyl)5-D-alanyl-D-alanine; Crosslinked peptidoglycan; Undecaprenyl-diphospho-N-acetylmuramoyl-L-alanyl-D-glutamyl-meso-2,6-diaminopimeloyl-D-alanyl-D-alanine; Undecaprenyl-diphospho-N-acetylmuramoyl-(N-acetylglucosamine)-L-alanyl-D-glutamyl-meso-2,6-diaminopimeloyl-D-alanyl-D-alanine; Undecaprenyl-diphospho-N-acetylmuramoyl-(N-acetylglucosamine)-L-alanyl-D-isoglutaminyl-L-lysyl-(glycyl)-D-alanyl-D-alanine; Undecaprenyl-diphospho-N-acetylmuramoyl-(N-acetylglucosamine)-L-alanyl-D-isoglutaminyl-L-lysyl-(glycyl)3-D-alanyl-D-alanine; Undecaprenyl-diphospho-N-acetylmuramoyl-(N-acetylglucosamine)-L-alanyl-gamma-D-glutamyl-L-lysyl-(L-alanyl-L-alanyl)-D-alanyl-D-alanine; Undecaprenyl-diphospho-N-acetylmuramoyl-(N-acetylglucosamine)-L-alanyl-gamma-D-glutamyl-L-lysyl-(L-alanyl)-D-alanyl-D-alanine; di-trans,poly-cis-Undecaprenyl phosphate; di-trans,poly-cis-Undecaprenol; UDP-N-acetyl-alpha-D-muramoyl-L-alanyl-L-glutamate

Related pathways:
  D-Amino acid metabolism; Amino sugar and nucleotide sugar metabolism; Terpenoid backbone biosynthesis
